RNA biosynthesis > RNA polymerase III-dependent transcription
Sorghum bicolor, MapMan bin assignment (PLAZA 5.0)

Identifier: 15.4
Parent bin: RNA biosynthesis
Child terms with annotated genes: RNA biosynthesis > RNA polymerase III-dependent transcription > TATA-box-binding protein (TBP) (4); RNA biosynthesis > RNA polymerase III-dependent transcription > transcription factor (TFIIIa) (2); RNA biosynthesis > RNA polymerase III-dependent transcription > TFIIIb transcription factor complex (3); RNA biosynthesis > RNA polymerase III-dependent transcription > TFIIIc transcription factor complex (9); RNA biosynthesis > RNA polymerase III-dependent transcription > TFIIIe transcription factor complex (3); RNA biosynthesis > RNA polymerase III-dependent transcription > TFIIIf transcription factor heterodimer (4); RNA biosynthesis > RNA polymerase III-dependent transcription > regulatory protein (MAF1) (2)

RNA biosynthesis > RNA polymerase III-dependent transcription > TATA-box-binding protein (TBP) (4):
- LOC8056767 (TATA-box-binding protein 2)
- LOC8064878 (TATA-binding protein 2)
- LOC8086107 (TATA-box-binding protein 2)
- LOC8065850 (TATA-box-binding protein 1)

RNA biosynthesis > RNA polymerase III-dependent transcription > transcription factor (TFIIIa) (2):
LOC8071417, LOC8068150

RNA biosynthesis > RNA polymerase III-dependent transcription > TFIIIb transcription factor complex (3):
LOC8068996 LOC8074021 LOC8069083

RNA biosynthesis > RNA polymerase III-dependent transcription > TFIIIc transcription factor complex (9):
LOC8056039 LOC8063766 LOC8064257 LOC8066182 LOC8068649 LOC8072962 LOC8085150 LOC8085733 Sobic.004G239200

RNA biosynthesis > RNA polymerase III-dependent transcription > TFIIIe transcription factor complex (3):
LOC8056553, LOC8065073, LOC8068018

RNA biosynthesis > RNA polymerase III-dependent transcription > TFIIIf transcription factor heterodimer (4):
- LOC8070837 (DNA-directed RNA polymerase III subunit RPC4)
- LOC8076259 (uncharacterized LOC8076259)
- LOC8078658 (DNA-directed RNA polymerase III subunit RPC4)
- Sobic.004G157500

RNA biosynthesis > RNA polymerase III-dependent transcription > regulatory protein (MAF1) (2):
- LOC8056482 (repressor of RNA polymerase III transcription MAF1 homolog)
- LOC8068105 (repressor of RNA polymerase III transcription MAF1 homolog)
